Phosphotransferase system (PTS) - Bartonella heixiaziensis
KEGG pathway bhx02060
Organism: Bartonella heixiaziensis (Prokaryotes > Bacteria > Alphaproteobacteria > Bartonella)
The steps and any description are KEGG's general ones. This genome's genes are matched to them by orthology.
Only part of this genome's gene assignments is listed here.
Class: Environmental Information Processing > Membrane transport

[Interactions and regulation (reference wiring, genes placed by orthology)]
Nitrogen is linked to ptsN (relation type not given).

[Genes]
ptsN (ACRPOS_008670): nitrogen PTS system EIIA component [K02806; EC 2.7.1.-]
ptsP (ACRPOS_000120): multiphosphoryl transfer protein [K23993; EC 2.7.3.9, 2.7.1.202]
